A KEGG organism pathway
Organism: Spiroplasma floricola (Prokaryotes > Bacteria > Mycoplasmatota > Spiroplasma)
The steps and any description are KEGG's general ones. This genome's genes are matched to them by orthology.

## Reaction sequence 1
Step 1: Pyruvate + Thiamin diphosphate => 2-(alpha-Hydroxyethyl)thiamine diphosphate. Pyruvate + Thiamin diphosphate <=> 2-(alpha-Hydroxyethyl)thiamine diphosphate + CO2 (R00014, EC 1.2.4.1). Catalysed by pyruvate dehydrogenase E1 component subunit alpha: pdhA (SFLOR_v1c10640); pyruvate dehydrogenase E1 component subunit beta: pdhB (SFLOR_v1c10630).
Step 2: 2-(alpha-Hydroxyethyl)thiamine diphosphate + Enzyme N6-(lipoyl)lysine <=> [Dihydrolipoyllysine-residue acetyltransferase] S-acetyldihydrolipoyllysine + Thiamin diphosphate (R03270, EC 1.2.4.1). Catalysed by pyruvate dehydrogenase E1 component subunit alpha: pdhA; pyruvate dehydrogenase E1 component subunit beta: pdhB.
Step 3: [Dihydrolipoyllysine-residue acetyltransferase] S-acetyldihydrolipoyllysine <=> Acetyl-CoA + Enzyme N6-(dihydrolipoyl)lysine. Acetyl-CoA + Enzyme N6-(dihydrolipoyl)lysine <=> CoA + [Dihydrolipoyllysine-residue acetyltransferase] S-acetyldihydrolipoyllysine (R02569, EC 2.3.1.12). Catalysed by pyruvate dehydrogenase E2 component (dihydrolipoyllysine-residue acetyltransferase): pdhC (SFLOR_v1c10620).
  Alternative to steps 1-3: Pyruvate => Acetyl-CoA. Pyruvate + CoA + NAD+ <=> Acetyl-CoA + CO2 + NADH + H+ (R00209, EC 1.2.1.104). Catalysed by pyruvate dehydrogenase E1 component subunit alpha: pdhA; pyruvate dehydrogenase E1 component subunit beta: pdhB; dihydrolipoyl dehydrogenase: pdhD (SFLOR_v1c10610); pyruvate dehydrogenase E2 component (dihydrolipoyllysine-residue acetyltransferase): pdhC.
Step 4: Enzyme N6-(dihydrolipoyl)lysine <=> Enzyme N6-(lipoyl)lysine. Enzyme N6-(dihydrolipoyl)lysine + NAD+ <=> Enzyme N6-(lipoyl)lysine + NADH + H+ (R07618, EC 1.8.1.4). Catalysed by dihydrolipoyl dehydrogenase: pdhD.

Name of this pathway: Citrate cycle (TCA cycle) - Spiroplasma floricola
KEGG pathway sfz00020
Class: Metabolism > Carbohydrate metabolism

The citrate cycle (TCA cycle, Krebs cycle) is an important aerobic pathway for the final steps of the oxidation of carbohydrates and fatty acids. The cycle starts with acetyl-CoA, the activated form of acetate, derived from glycolysis and pyruvate oxidation for carbohydrates and from beta oxidation of fatty acids. The two-carbon acetyl group in acetyl-CoA is transferred to the four-carbon compound of oxaloacetate to form the six-carbon compound of citrate. In a series of reactions two carbons in citrate are oxidized to CO2 and the reaction pathway supplies NADH for use in the oxidative phosphorylation and other metabolic processes. The pathway also supplies important precursor metabolites including 2-oxoglutarate. At the end of the cycle the remaining four-carbon part is transformed back to oxaloacetate. According to the genome sequence data, many organisms seem to lack genes for the full cycle, but contain genes for specific segments.

## Modules complete in this genome
  Pyruvate oxidation, pyruvate => acetyl-CoA (M00307)
